TRNA-queuosine biosynthesis in Bacteroides pyogenes

Class: tRNA modification. Proteins placed by automatic annotation (unreviewed entries).

Member: preQ1 synthase (EC 1.7.1.13). Genes: queF (FNJ60_04685, A0A5D3EFE3)
  7-aminomethyl-7-carbaguanine + 2 NADP(+) = 7-cyano-7-carbaguanine + 2 NADPH + 3 H(+) [RHEA:13409]
Member: tRNA-guanosine(34) preQ1 transglycosylase (EC 2.4.2.29). Genes: tgt (FNJ60_06950, A0A5D3FHT9)
  7-aminomethyl-7-carbaguanine + guanosine(34) in tRNA = 7-aminomethyl-7-carbaguanosine(34) in tRNA + guanine [RHEA:24104]
Member: S-adenosylmethionine:tRNA ribosyltransferase-isomerase (EC 2.4.99.17). Genes: queA (FNJ60_05580, A0A5D3FPY1)
  7-aminomethyl-7-carbaguanosine(34) in tRNA + S-adenosyl-L-methionine = epoxyqueuosine(34) in tRNA + adenine + L-methionine + 2 H(+) [RHEA:32155]
Member: epoxyqueuosine reductase (EC 1.17.99.6). Genes: queH (FNJ60_03650, A0A5D3EX88)
  epoxyqueuosine(34) in tRNA + AH2 = queuosine(34) in tRNA + A + H2O [RHEA:32159]
